# RNA processing > RNA decay > deadenylation-dependent mechanism > LARP1 XRN4-exoribonuclease cofactor

Organism: Arabidopsis thaliana
Source: MapMan bin assignment (Mercator4 X4, Ensembl Plants 39)

Genes assigned to this bin (1):
- LARP1a (LA RNA-binding protein)

Identifier: 16.8.3.4
Parent bin: RNA processing > RNA decay > deadenylation-dependent mechanism
